Glycerophospholipid metabolism in Nicoletella semolina

Class: Membrane lipid metabolism. Proteins placed by automatic annotation (unreviewed entries).

Member: glycerol-3-phosphate dehydrogenase [NAD(P)(+)] (EC 1.1.1.94); glycerol-3-phosphate dehydrogenase (NAD(+)) (EC 1.1.1.8). Genes: gpsA (EV693_10934, A0A4R2N7B8)
  sn-glycerol 3-phosphate + NAD(+) = dihydroxyacetone phosphate + NADH + H(+) [RHEA:11092]
  sn-glycerol 3-phosphate + NADP(+) = dihydroxyacetone phosphate + NADPH + H(+) [RHEA:11096]
